A KEGG organism pathway
Organism: Pirellulimonas nuda (Prokaryotes > Bacteria > Planctomycetota > Pirellulimonas)
Projected from a reference pathway through KEGG orthologs, so not all of it need apply to this organism.

Reaction sequence 1:
1. Pantothenate => D-4'-Phosphopantothenate. ATP + Pantothenate <=> ADP + D-4'-Phosphopantothenate (R03018, EC 2.7.1.33). Catalysed by type III pantothenate kinase: coaX (Pla175_48260).
2. D-4'-Phosphopantothenate => (R)-4'-Phosphopantothenoyl-L-cysteine. CTP + D-4'-Phosphopantothenate + L-Cysteine <=> CMP + Diphosphate + (R)-4'-Phosphopantothenoyl-L-cysteine (R04231, EC 6.3.2.5). Catalysed by phosphopantothenoylcysteine decarboxylase / phosphopantothenate---cysteine ligase: coaBC_1 (Pla175_40730).
3. (R)-4'-Phosphopantothenoyl-L-cysteine => Pantetheine 4'-phosphate. (R)-4'-Phosphopantothenoyl-L-cysteine <=> Pantetheine 4'-phosphate + CO2 (R03269, EC 4.1.1.36). Catalysed by phosphopantothenoylcysteine decarboxylase / phosphopantothenate---cysteine ligase: coaBC_1.
4. Pantetheine 4'-phosphate <=> Dephospho-CoA. ATP + Pantetheine 4'-phosphate <=> Diphosphate + Dephospho-CoA (R03035, EC 2.7.7.3). Catalysed by pantetheine-phosphate adenylyltransferase: coaD (Pla175_11050).
5. Dephospho-CoA => CoA. ATP + Dephospho-CoA <=> ADP + CoA (R00130, EC 2.7.1.24). Catalysed by dephospho-CoA kinase: coaE (Pla175_20190).

Reaction sequence 2:
1. Uracil <=> 5,6-Dihydrouracil. 5,6-Dihydrouracil + NADP+ <=> Uracil + NADPH + H+ (R00978, EC 1.3.1.2). Catalysed by dihydropyrimidine dehydrogenase (NADP+): preA (Pla175_14190).
2. 5,6-Dihydrouracil => 3-Ureidopropionate. 5,6-Dihydrouracil + H2O <=> 3-Ureidopropionate (R02269, EC 3.5.2.2). Catalysed by dihydropyrimidinase: Pla175_14170.
3. 3-Ureidopropionate => beta-Alanine. 3-Ureidopropionate + H2O <=> beta-Alanine + CO2 + Ammonia (R00905, EC 3.5.1.6). Catalysed by beta-ureidopropionase: Pla175_14240.
4. New starting compound: Thymine => (R)-5,6-Dihydrothymine. (R)-5,6-Dihydrothymine + NADP+ <=> Thymine + NADPH + H+ (R01415, EC 1.3.1.2). Catalysed by dihydropyrimidine dehydrogenase (NADP+): preA.
5. (R)-5,6-Dihydrothymine => (R)-3-Ureidoisobutyrate. (R)-5,6-Dihydrothymine + H2O <=> (R)-3-Ureidoisobutyrate (R03055, EC 3.5.2.2). Catalysed by dihydropyrimidinase: Pla175_14170.
6. (R)-3-Ureidoisobutyrate => (R)-3-Amino-2-methylpropanoate. (R)-3-Ureidoisobutyrate + H2O <=> (R)-3-Amino-2-methylpropanoate + CO2 + Ammonia (R04666, EC 3.5.1.6). Catalysed by beta-ureidopropionase: Pla175_14240.

Reaction sequence 3 (genes listed for only part of it):
1. L-Valine <=> 3-Methyl-2-oxobutanoic acid. L-Valine + 2-Oxoglutarate <=> 3-Methyl-2-oxobutanoic acid + L-Glutamate (R01214, EC 2.6.1.42). Catalysed by branched-chain amino acid aminotransferase: ilvE (Pla175_36120).
2. 3-Methyl-2-oxobutanoic acid => 2-Dehydropantoate. 5,10-Methylenetetrahydrofolate + 3-Methyl-2-oxobutanoic acid + H2O <=> Tetrahydrofolate + 2-Dehydropantoate (R01226, EC 2.1.2.11). Catalysed by 3-methyl-2-oxobutanoate hydroxymethyltransferase: panB (Pla175_41290).
3. 2-Dehydropantoate <=> (R)-Pantoate. Reaction R02472. No gene is listed for this step.
4. New starting compound: L-Aspartate => beta-Alanine. Reaction R00489. No gene is listed for this step.
5. (R)-Pantoate + beta-Alanine => Pantothenate. ATP + (R)-Pantoate + beta-Alanine <=> AMP + Diphosphate + Pantothenate (R02473, EC 6.3.2.1). Catalysed by pantoate--beta-alanine ligase: panC (Pla175_04510).

Further reactions:
- 3-Aminopropanal => beta-Alanine. 3-Aminopropanal + NAD+ + H2O <=> beta-Alanine + NADH + H+ (R00904, EC 1.2.1.3). Catalysed by aldehyde dehydrogenase (NAD+): puuC (Pla175_07980).
- CoA + Apo-[acyl-carrier protein] => Acyl-carrier protein + Adenosine 3',5'-bisphosphate. CoA + Apo-[acyl-carrier protein] <=> Adenosine 3',5'-bisphosphate + Acyl-carrier protein (R01625, EC 2.7.8.7, 2.7.8.-). Catalysed by holo-[acyl-carrier protein] synthase: acpS (Pla175_37050); 4'-phosphopantetheinyl transferase: sfp (Pla175_05790).
- Pyruvate => (S)-2-Acetolactate. (S)-2-Acetolactate + CO2 <=> 2 Pyruvate (R00226, EC 2.2.1.6). Catalysed by acetolactate synthase I/II/III large subunit: ilvB (Pla175_00270), budB (Pla175_01210); acetolactate synthase I/III small subunit: ilvH (Pla175_05770).
- (S)-2-Acetolactate => (R)-2,3-Dihydroxy-3-methylbutanoate. (R)-2,3-Dihydroxy-3-methylbutanoate + NADP+ <=> (S)-2-Acetolactate + NADPH + H+ (R04439, EC 1.1.1.86). Catalysed by ketol-acid reductoisomerase: ilvC (Pla175_05780).
- (R)-2,3-Dihydroxy-3-methylbutanoate => 3-Methyl-2-oxobutanoic acid. (R)-2,3-Dihydroxy-3-methylbutanoate <=> 3-Methyl-2-oxobutanoic acid + H2O (R04441, EC 4.2.1.9). Catalysed by dihydroxy-acid dehydratase: ilvD (Pla175_16980).
- Pantetheine => Pantetheine 4'-phosphate. ATP + Pantetheine <=> ADP + Pantetheine 4'-phosphate (R02971, EC 2.7.1.33). Catalysed by type III pantothenate kinase: coaX.
- N-((R)-Pantothenoyl)-L-cysteine => (R)-4'-Phosphopantothenoyl-L-cysteine. ATP + N-((R)-Pantothenoyl)-L-cysteine <=> ADP + (R)-4'-Phosphopantothenoyl-L-cysteine (R04391, EC 2.7.1.33). Catalysed by type III pantothenate kinase: coaX.

This pathway is Pantothenate and CoA biosynthesis - Pirellulimonas nuda.
KEGG pathway pnd00770
Class: Metabolism > Metabolism of cofactors and vitamins

Modules complete in this genome:
- Valine/isoleucine biosynthesis, pyruvate => valine / 2-oxobutanoate => isoleucine (M00019)
- Pyrimidine degradation, uracil => beta-alanine, thymine => 3-aminoisobutanoate (M00046)
- Coenzyme A biosynthesis, pantothenate => CoA (M00120)
